kaempferol triglucoside biosynthesis

Organism: Zea mays Ms71
Source: MaizeGDB_E2P2_Ms71 E2P2 pathway table (computationally predicted pathway/genome database)

Identifier: PWY-5348
Pathway class: Flavonol Biosynthesis; Glycosylation
Linked pathways: kaempferol -> flavonol biosynthesis
Expected taxonomic range: Fabaceae
Expected taxonomic range: Fabaceae
References: PMID 16665658, 16663526, 160697, 6462109, 145116

Summary (from the reference record of this pathway):
General background: The major flavonoids found in pea (Pisum sativum) are glucosylated and acylated flavonols. Kaempferol and quercetin appear mainly as 3-triglucoside and their p-coumaric acid ester and have been identified in different tissues indicating that each organ in pea seedlings develops his own specific flavonoid pattern. It appears that light influences the formation of the various flavonols, kaempferol dominating in the absence of light and both kaempferol and quercetin derivates formed under light conditions. Although the physiological function of those flavonol glycosides in pea is not exhaustively investigated it could be demonstrated that the compounds are somehow associated with chlorophyll content, specific leaf mass, photosynthetic rate and stomatal frequency [PMID 16665658] [PMID 16663526]. About the pathway: Time course experiments indicated that the formation of the flavonol 3-triglucosides involves three different glucosyltransferases sequentially adding glucose to the flavonol aglycones [PMID 160697]. It has been demonstrated that each glucosylation step is carried out by a similar yet different flavonol glucosyltransferase distinguished by substrate specificity and physico-chemical and kinetic properties [PMID 6462109]. Only flavonol 3-glucoside accumulates in vivo whereas the intermediates, i.e. flavonol mono- and diglucosides have been verified in in vitro experiments [PMID 160697]. It has been suggested that the different Km values of the involved glucosyltransferases are responsible for this phenomena since the rate-limiting step is located at the beginning of the pathway. The subsequent enzymes efficiently convert the intermediates to the flavonol 3-triglucoside not allowing to pile up the intermediate mono- and diglucosides [PMID 6462109]. The final enzyme activity catalyzing the acylation of flavonol 3-triglucoside has been observed in crude enzyme extracts of pea seedlings [PMID 145116]. The final product (this pathway), i.e. kaempferol 3-O-[6-(4-coumaroyl)-β-D-glucosyl-(1->2)-glucosyl-(1->2)-β-D-glucoside constitutes one of the most abundant flavonoids characterized in Pisum sativum.

Reactions in order:
1. UDP-α-D-glucose + kaempferol => kaempferol-3-glucoside + UDP + H+ (EC 2.4.1.91; RXN1F-461)
   enzyme: flavonol 3-O-glucosyltransferase, encoded by Zm00035ab059270, Zm00035ab059310, Zm00035ab069830, Zm00035ab072940, Zm00035ab078940, Zm00035ab100570, Zm00035ab101260, Zm00035ab101270, Zm00035ab111540, Zm00035ab111550, Zm00035ab205610, Zm00035ab221540, Zm00035ab249130, Zm00035ab254660, Zm00035ab257130, Zm00035ab322630, Zm00035ab400380, Zm00035ab400410, Zm00035ab449400, Zm00035ab449810, Zm00035ab455400
2. UDP-α-D-glucose + kaempferol-3-glucoside => H+ + kaempferol 3-O-β-D-glucosyl-(1->2)-glucoside + UDP (EC 2.4.1.239; RXN-8289)
   no enzyme is linked to this step in the database
3. UDP-α-D-glucose + kaempferol 3-O-β-D-glucosyl-(1->2)-glucoside => kaempferol 3-O-β-D-glucosyl-(1->2)-glucosyl-(1->2)-β-D-glucoside + UDP (EC 2.4.1.240; RXN-8290)
   no enzyme is linked to this step in the database
4. (E)-4-coumaroyl-CoA + kaempferol 3-O-β-D-glucosyl-(1->2)-glucosyl-(1->2)-β-D-glucoside => kaempferol 3-O-[6-(4-coumaroyl)-β-D-glucosyl-(1->2)-glucosyl-(1->2)-β-D-glucoside + coenzyme A (EC 2.3.1.173; RXN-8291)
   no enzyme is linked to this step in the database

Genes (21): Zm00035ab059270, Zm00035ab059310, Zm00035ab069830, Zm00035ab072940, Zm00035ab078940, Zm00035ab100570, Zm00035ab101260, Zm00035ab101270, Zm00035ab111540, Zm00035ab111550, Zm00035ab205610, Zm00035ab221540, Zm00035ab249130, Zm00035ab254660, Zm00035ab257130, Zm00035ab322630, Zm00035ab400380, Zm00035ab400410, Zm00035ab449400, Zm00035ab449810, Zm00035ab455400
